Synthesis of PIPs at the plasma membrane

Organism: Sus scrofa
Source: Reactome R-SSC-1660499; GO: phosphatidylinositol biosynthetic process (GO:0006661)

Inferred computationally, by protein orthology, from the curated human pathway; names of forms and residue numbers follow that pathway's proteins.

Part of: PI Metabolism

References, PMID: 9660759, 22647598, 11733541, 19896968, 12646134, 9211928, 16399794, 10224048, 12536145, 9113989

Steps, following the curated links (steps without a link are placed after those that make their inputs), forming a cycle whose starting point here is arbitrary:

1. PI(3,5)P2 is dephosphorylated to PI3P by SYNJ at the plasma membrane
Equation: PI(3,5)P2 [plasma membrane] + H2O [cytosol] -> PI3P [plasma membrane] + Pi [cytosol]
Catalysed by: SYNJs,OCRL [cytosol], phosphatidylinositol-3,5-bisphosphate 5-phosphatase activity (EC 3.1.3)
Where:
  PI(3,5)P2 = 1-phosphatidyl-1D-myo-inositol 3,5-bisphosphate(5-)
  PI3P = 1-phosphatidyl-1D-myo-inositol 3-phosphate(3-)
  SYNJs,OCRL = any of SYNJ1, SYNJ2, OCRL
References, PMID: 11084340, 18093523, 10224048
Next: step 20, step 2, step 10, step 12

2. PI3P is phosphorylated to PI(3,4)P2 by PIP4K2/5K1 at the plasma membrane
Equation: PI3P [plasma membrane] + ATP [cytosol] -> ADP [cytosol] + PI(3,4)P2 [plasma membrane]
Catalysed by: PIP4K2/5K1 [cytosol], 1-phosphatidylinositol-3-phosphate 4-kinase activity (EC 2.7.1)
Where:
  PI(3,4)P2 = 1-phosphatidyl-1D-myo-inositol 3,4-bisphosphate
  PIP4K2/5K1 = any of PIP4K2A:PIP4K2A, PIP4K2A:PIP4K2B, PIP4K2B:PIP4K2B, PIP5K1A, PIP5K1B, PIP5K1C
  PIP4K2A:PIP4K2A = complex of 2 PIP4K2A
  PIP4K2A:PIP4K2B = complex of PIP4K2A, PIP4K2B
  PIP4K2B:PIP4K2B = complex of 2 PIP4K2B
References, PMID: 9660759, 18753295, 19896968, 11604140, 9211928, 12422219, 9367159
Next: step 17, step 3, step 9

3. PI(3,4)P2 is phosphorylated to PI(3,4,5)P3 by PIP5K1A-C at the plasma membrane
Equation: PI(3,4)P2 [plasma membrane] + ATP [cytosol] -> ADP [cytosol] + PIP3 [plasma membrane]
Catalysed by: PIP5K1A-C [cytosol], phosphatidylinositol kinase activity
Where:
  PIP3 = 1-phosphatidyl-1D-myo-inositol 3,4,5-trisphosphate(7-)
  PIP5K1A-C = any of PIP5K1A, PIP5K1B, PIP5K1C
References, PMID: 9660759, 12847086, 11604140, 9211928, 12422219
Next: step 16, step 4

4. PTEN dephosphorylates PIP3
Equation: H2O [cytosol] + PIP3 [plasma membrane] -> PIP2 [plasma membrane] + Pi [cytosol]
Catalysed by: PTEN [cytosol], phosphatidylinositol-3,4,5-trisphosphate 3-phosphatase activity (EC 3.1.3.67)
Where:
  PIP2 = 1-phosphatidyl-1D-myo-inositol 4,5-bisphosphate(5-)
References, PMID: 9811831, 10555148, 9593664, 8681945, 12808147
Follows, from another pathway: PI3K produces PIP3 and other phosphatidyl inositides (in PI3K/AKT activation); PI3K phosphorylates PIP2 to PIP3 (in PI3K/AKT Signaling)
Next: step 5, step 15
Leads on, in another pathway, to: PI(4,5)P2, PI(3,4)P2 and PI(3,4,5)P3 are dephosphorylated to PI5P, PI3P and PI(3,4)P by INPP5F at the endosome membrane (in Synthesis of PIPs at the early endosome membrane); PI(4,5)P2 is hydrolysed to I(1,4,5)P3 and DAG by cytosolic PLC[2] at the plasma membrane (in Synthesis of IP3 and IP4 in the cytosol); PI(4,5)P2 is hydrolysed to I(1,4,5)P3 and DAG by tethered PLC[1] at the plasma membrane (in Synthesis of IP3 and IP4 in the cytosol)

5. PI(4,5)P2 is dephosphorylated to PI4P by SYNJ/INPP5[1] at the plasma membrane
Equation: PIP2 [plasma membrane] + H2O [cytosol] -> Pi [cytosol] + PI4P [plasma membrane]
Catalysed by: SYNJ/INPP5(1) [cytosol], phosphatidylinositol-4,5-bisphosphate 5-phosphatase activity (EC 3.1.3.36)
Where:
  PI4P = 1-phosphatidyl-1D-myo-inositol 4-phosphate
  SYNJ/INPP5(1) = any of SYNJ1, SYNJ2, INPP5(1)
  INPP5(1) = any of INPP5K, INPP5J
References, PMID: 15080793, 11084340, 18093523, 9428629, 10593988, 10753883, 10224048, 12536145
Next: step 18, step 6, step 8

6. PI4P is dephosphorylated to PI by SYNJ at the plasma membrane
Equation: H2O [cytosol] + PI4P [plasma membrane] -> Pi [cytosol] + PI [plasma membrane]
Catalysed by: SYNJs,OCRL [cytosol], phosphatidylinositol phosphate 4-phosphatase activity
Where:
  PI = 1-phosphatidyl-1D-myo-inositol(1-)
References, PMID: 15080793, 11084340, 18093523, 10224048
Next: step 7, step 13
Leads on, in another pathway, to: PI is hydrolyzed to 1-acyl LPI by PLA2[15] (in Acyl chain remodelling of PI)

7. PI is phosphorylated to PI4P by PI4K2A/B at the plasma membrane
Equation: ATP [cytosol] + PI [plasma membrane] -> ADP [cytosol] + PI4P [plasma membrane]
Catalysed by: PI4K2A/2B [cytosol], 1-phosphatidylinositol 4-kinase activity (EC 2.7.1.67)
Where:
  PI4K2A/2B = any of PI4K2A, PI4K2B
References, PMID: 11279162, 12324459, 11923287
Next: step 18, step 6, step 8

8. PI4P is phosphorylated to PI(3,4)P2 by PI3K3C[2] at the plasma membrane
Equation: ATP [cytosol] + PI4P [plasma membrane] -> ADP [cytosol] + PI(3,4)P2 [plasma membrane]
Catalysed by: PIK3(2) [cytosol], 1-phosphatidylinositol-4-phosphate 3-kinase activity (EC 2.7.1.154)
Where:
  PIK3(2) = any of PIK3CA:PIK3R1, PIK3CA:PIK3R2, PIK3CA:PIK3R3, PIK3CB:PIK3R1, PIK3CB:PIK3R2, PIK3CB:PIK3R3, PIK3CD:PIK3R1, PIK3CD:PIK3R2, PIK3CD:PIK3R3, PIK3CG:PIK3R5, PIK3CG:PIK3R6, PIK3C2A:Ca2+/Mg2+, PIK3C2B:Ca2+/Mg2+/Mn2+, PIK3C2G
  PIK3CA:PIK3R1 = complex of PIK3CA, PIK3R1
  PIK3CA:PIK3R2 = complex of PIK3R2, PIK3CA
  PIK3CA:PIK3R3 = complex of PIK3R3, PIK3CA
  PIK3CB:PIK3R1 = complex of PIK3R1, PIK3CB
  PIK3CB:PIK3R2 = complex of PIK3R2, PIK3CB
  PIK3CB:PIK3R3 = complex of PIK3R3, PIK3CB
  PIK3CD:PIK3R1 = complex of PIK3CD, PIK3R1
  PIK3CD:PIK3R2 = complex of PIK3R2, PIK3CD
  PIK3CD:PIK3R3 = complex of PIK3CD, PIK3R3
  PIK3CG:PIK3R5 = complex of PIK3R5, PIK3CG
  PIK3CG:PIK3R6 = complex of PIK3R6, PIK3CG
  PIK3C2A:Ca2+/Mg2+ = complex of PIK3C2A, Ca2+/Mg2+
  Ca2+/Mg2+ = any of Ca2+, Mg2+
  PIK3C2B:Ca2+/Mg2+/Mn2+ = complex of Ca2+/Mg2+/Mn2+, PIK3C2B
  Ca2+/Mg2+/Mn2+ = any of Ca2+, Mg2+, Mn2+
References, PMID: 15797027, 15135396, 9830063, 7624799, 10805725, 9286278, 9516481, 9514948, 9113989
Next: step 17, step 3, step 9, step 23

9. PI(3,4)P2 is dephosphorylated to PI3P by INPP4A/B at the plasma membrane
Equation: PI(3,4)P2 [plasma membrane] + H2O [cytosol] -> PI3P [plasma membrane] + Pi [cytosol]
Catalysed by: INPP4A/B [cytosol], phosphatidylinositol-3,4-bisphosphate 4-phosphatase activity (EC 3.1.3.66)
Where:
  INPP4A/B = any of INPP4A, INPP4B
References, PMID: 9295334, 15716355, 7608176
Next: step 20, step 2, step 10, step 12

10. PI3P is phosphorylated to PI(3,5)P2 by PIP5K1A/B at the plasma membrane
Equation: PI3P [plasma membrane] + ATP [cytosol] -> ADP [cytosol] + PI(3,5)P2 [plasma membrane]
Catalysed by: PIP5K1A/B [cytosol], 1-phosphatidylinositol-3-phosphate 5-kinase activity (EC 2.7.1.150)
Where:
  PIP5K1A/B = any of PIP5K1A, PIP5K1B
References, PMID: 9660759
Next: step 1, step 11, step 19

11. PI(3,5)P2 is dephosphorylated to PI5P by SYNJ/MTMs at the plasma membrane
Equation: PI(3,5)P2 [plasma membrane] + H2O [cytosol] -> PI5P [plasma membrane] + Pi [cytosol]
Catalysed by: SYNJ/MTM(1) [cytosol], phosphatidylinositol-3,5-bisphosphate 3-phosphatase activity (EC 3.1.3.95)
Where:
  PI5P = 1-phosphatidyl-1D-myo-inositol 5-phosphate(3-)
  SYNJ/MTM(1) = any of MTM1, MTMR1, MTMR3, MTMR6, MTMR14, SYNJ1, SYNJ2
References, PMID: 14660569, 16914545, 17008356, 12646134, 12118066, 15840652, 10224048, 17651088, 11676921
Next: step 14

12. PI3P is dephosphorylated to PI by SYNJ/MTMs at the plasma membrane
Equation: PI3P [plasma membrane] + H2O [cytosol] -> Pi [cytosol] + PI [plasma membrane]
Catalysed by: SYNJ/MTM(1) [cytosol], phosphatidylinositol-3-phosphate phosphatase activity (EC 3.1.3.64)
References, PMID: 11302699, 14660569, 16914545, 11733541, 17008356, 12646134, 12118066, 15840652, 17651088, 10224048, 11676921
Next: step 7, step 13
Leads on, in another pathway, to: PI is hydrolyzed to 1-acyl LPI by PLA2[15] (in Acyl chain remodelling of PI)

13. PI is phosphorylated to PI5P by PIP5K1A/B at the plasma membrane
Equation: ATP [cytosol] + PI [plasma membrane] -> PI5P [plasma membrane] + ADP [cytosol]
Catalysed by: PIP5K1A/B [cytosol], 1-phosphatidylinositol-5-kinase activity (EC 2.7.1)
References, PMID: 9660759
Next: step 14

14. PI5P is phosphorylated to PI(4,5)P2 by PIP4K2 dimers at the plasma membrane
Equation: PI5P [plasma membrane] + ATP [cytosol] -> ADP [cytosol] + PIP2 [plasma membrane]
Catalysed by: PIP4K2 dimers [cytosol], 1-phosphatidylinositol-5-phosphate 4-kinase activity (EC 2.7.1.149)
Where:
  PIP4K2 dimers = any of PIP4K2A:PIP4K2A, PIP4K2A:PIP4K2B, PIP4K2B:PIP4K2B, PIP4K2A:PIP4K2C, PIP4K2C:PIP4K2C, PIP4K2B:PIP4K2C
  PIP4K2A:PIP4K2C = complex of PIP4K2C, PIP4K2A
  PIP4K2C:PIP4K2C = complex of 2 PIP4K2C
  PIP4K2B:PIP4K2C = complex of PIP4K2C, PIP4K2B
References, PMID: 18753295, 19896968, 23758345, 25495341, 9367159
Next: step 5, step 15
Leads on, in another pathway, to: PI(4,5)P2, PI(3,4)P2 and PI(3,4,5)P3 are dephosphorylated to PI5P, PI3P and PI(3,4)P by INPP5F at the endosome membrane (in Synthesis of PIPs at the early endosome membrane); PI(4,5)P2 is hydrolysed to I(1,4,5)P3 and DAG by cytosolic PLC[2] at the plasma membrane (in Synthesis of IP3 and IP4 in the cytosol); PI3K phosphorylates PIP2 to PIP3 (in PI3K/AKT Signaling); PI(4,5)P2 is hydrolysed to I(1,4,5)P3 and DAG by tethered PLC[1] at the plasma membrane (in Synthesis of IP3 and IP4 in the cytosol)

15. PI(4,5)P2 is phosphorylated to PI(3,4,5)P3 by PIK3C[1] at the plasma membrane
Equation: PIP2 [plasma membrane] + ATP [cytosol] -> ADP [cytosol] + PIP3 [plasma membrane]
Catalysed by: PIK3C(1) [cytosol], 1-phosphatidylinositol-4,5-bisphosphate 3-kinase activity (EC 2.7.1.153)
Where:
  PIK3C(1) = any of PIK3CA:PIK3R1, PIK3CA:PIK3R2, PIK3CA:PIK3R3, PIK3CB:PIK3R1, PIK3CB:PIK3R2, PIK3CB:PIK3R3, PIK3CD:PIK3R1, PIK3CD:PIK3R2, PIK3CD:PIK3R3, PIK3CG:PIK3R5, PIK3CG:PIK3R6
References, PMID: 15797027, 9094719, 15135396, 16476736, 9524259, 7624799, 9113989
Next: step 16, step 4

16. PI(3,4,5)P3 is dephosphorylated to PI(3,4)P2 by INPP5[2] at the plasma membrane
Equation: H2O [cytosol] + PIP3 [plasma membrane] -> PI(3,4)P2 [plasma membrane] + Pi [cytosol]
Catalysed by: INPP5(2) [cytosol], phosphatidylinositol-3,4,5-trisphosphate 5-phosphatase activity (EC 3.1.3.86)
Where:
  INPP5(2) = any of INPP5K, INPP5J, INPP5D, INPPL1
References, PMID: 11349134, 8769125, 10822173, 10593988, 10753883, 12536145, 10194451, 8723348, 9660833
Next: step 17, step 3, step 9, step 23

17. PI(3,4)P2 is dephosphorylated to PI4P by PTEN at the plasma membrane
Equation: PI(3,4)P2 [plasma membrane] + H2O [cytosol] -> Pi [cytosol] + PI4P [plasma membrane]
Catalysed by: PTEN [cytosol], phosphatidylinositol-3,4-bisphosphate 3-phosphatase activity
References, PMID: 9811831, 10555148, 8681945, 12808147
Next: step 18, step 6, step 8

18. PI4P is phosphorylated to PI(4,5)P2 by PIP5K1A-C at the plasma membrane
Equation: ATP [cytosol] + PI4P [plasma membrane] -> ADP [cytosol] + PIP2 [plasma membrane]
Catalysed by: PIP5K1A-C [cytosol], 1-phosphatidylinositol-4-phosphate 5-kinase activity (EC 2.7.1.68)
References, PMID: 16979564, 17245604, 9211928, 12422219, 15464023
Next: step 5, step 15
Leads on, in another pathway, to: PI(4,5)P2, PI(3,4)P2 and PI(3,4,5)P3 are dephosphorylated to PI5P, PI3P and PI(3,4)P by INPP5F at the endosome membrane (in Synthesis of PIPs at the early endosome membrane); PI(4,5)P2 is hydrolysed to I(1,4,5)P3 and DAG by cytosolic PLC[2] at the plasma membrane (in Synthesis of IP3 and IP4 in the cytosol); PI3K phosphorylates PIP2 to PIP3 (in PI3K/AKT Signaling); MAL binds PIP2-rich regions in the plasma membrane (in MyD88:MAL(TIRAP) cascade initiated on plasma membrane); PI(4,5)P2 is hydrolysed to I(1,4,5)P3 and DAG by tethered PLC[1] at the plasma membrane (in Synthesis of IP3 and IP4 in the cytosol)

19. PI(3,5)P2 is dephosphorylated to PI5P by MTMR9-bound MTMR6 or MTMR8 at the plasma membrane
Equation: PI(3,5)P2 [plasma membrane] + H2O [cytosol] -> PI5P [plasma membrane] + Pi [cytosol]
Catalysed by: MTMR6:MTMR9,MTMR8:MTMR9 [cytosol], phosphatidylinositol-3,5-bisphosphate 3-phosphatase activity (EC 3.1.3.95)
Where:
  MTMR6:MTMR9,MTMR8:MTMR9 = any of MTMR6:MTMR9, MTMR8:MTMR9
  MTMR6:MTMR9 = complex of MTMR6, MTMR9
  MTMR8:MTMR9 = complex of MTMR8, MTMR9
References, PMID: 22647598, 19038970

20. PI3P is dephosphorylated to PI by MTMR9-bound MTMR8 or MTMR6 at the plasma membrane
Equation: PI3P [plasma membrane] + H2O [cytosol] -> Pi [cytosol] + PI [plasma membrane]
Catalysed by: MTMR6:MTMR9,MTMR8:MTMR9 [cytosol], phosphatidylinositol-3-phosphate phosphatase activity (EC 3.1.3.64)
References, PMID: 22647598

21. PLEKHA3,8 bind PI4P, ARF1
Equation: PI4P + ARF1 + PLEKHA8 -> ARF1:PLEKHA3,8:PI4P
Takes place in: Golgi membrane
Catalysed by: PLEKHA8, molecular carrier activity
Where:
  ARF1:PLEKHA3,8:PI4P = complex of PI4P, ARF1, PLEKHA8
References, PMID: 15107860, 10559940

22. PLEKHA4,(5,6) bind PI3P
Equation: PI3P + PLEKHA4,(5,6) -> PLEKHA4,(5,6):PI3P
Takes place in: plasma membrane
Catalysed by: PLEKHA4,(5,6), phosphatidylinositol-3-phosphate binding
Where:
  PLEKHA4,(5,6) = any of PLEKHA4, PLEKHA5, PLEKHA6
  PLEKHA4,(5,6):PI3P = complex of PI3P, PLEKHA4,(5,6)
References, PMID: 22037487, 11001876

23. PTPN13:PLEKHA1,2 bind PI(3,4)P2
Equation: PI(3,4)P2 + PTPN13:PLEKHA1,2 -> PTPN13:PLEKHA1,2:PIP2
Takes place in: plasma membrane
Catalysed by: PTPN13:PLEKHA1,2, phosphatidylinositol bisphosphate binding (active unit: PLEKHA1, PLEKHA2)
Where:
  PTPN13:PLEKHA1,2 = any of PTPN13:PLEKHA1, PTPN13:PLEKHA2
  PTPN13:PLEKHA1 = complex of PLEKHA1, PTPN13
  PTPN13:PLEKHA2 = complex of PTPN13, PLEKHA2
  PTPN13:PLEKHA1,2:PIP2 = complex of PI(3,4)P2, PTPN13:PLEKHA1,2
References, PMID: 21204784, 12101241, 14516276

24. BMX phosphorylates RUFY1
Equation: RUFY1 + 2 ATP -> 2 ADP + H+ + phospho-RUFY1
Takes place in: cytosol
Catalysed by: BMX, non-membrane spanning protein tyrosine kinase activity (EC 2.7.10.2)
Where:
  phospho-RUFY1: with O4'-phospho-L-tyrosine at 389, O4'-phospho-L-tyrosine at 400
References, PMID: 11877430

25. p-Y389,400-RUFY1 translocates from cytosol to early endosome membrane
Equation: phospho-RUFY1 [cytosol] -> phospho-RUFY1 [early endosome membrane]
References, PMID: 11877430

26. p-Y389,400-RUFY1 binds PI3P
Equation: PI3P + phospho-RUFY1 -> p-Y389,400-RUFY1:PI3P
Takes place in: early endosome membrane
Catalysed by: phospho-RUFY1, protein-macromolecule adaptor activity (active unit: phospho-RUFY1)
Where:
  p-Y389,400-RUFY1:PI3P = complex of PI3P, phospho-RUFY1
References, PMID: 11877430

27. MTMR6 binds MTMR9
Equation: MTMR6 + MTMR9 -> MTMR6:MTMR9
Takes place in: cytosol
Catalysed by: MTMR9, phosphatase activator activity (active unit: MTMR9)
References, PMID: 19038970

28. MTMR8 binds MTMR9
Equation: MTMR8 + MTMR9 -> MTMR8:MTMR9
Takes place in: cytosol
Catalysed by: MTMR9, phosphatase activator activity (active unit: MTMR9)
References, PMID: 22647598

Members (47): A0A5K1UB41, ARF1, BMX, INPP4A, INPP4B, INPP5D, INPP5J, INPP5K, INPPL1, MTM1, MTMR1, MTMR14, MTMR3, MTMR6, MTMR8, MTMR9, OCRL, PI4K2A, PI4K2B, PIK3C2A, PIK3C2B, PIK3C2G, PIK3CB, PIK3CD, PIK3CG, PIK3R1, PIK3R2, PIK3R3, PIK3R5, PIK3R6, PIP4K2A, PIP4K2B, PIP4K2C, PIP5K1A, PIP5K1B, PIP5K1C, PLEKHA1, PLEKHA2, PLEKHA4, PLEKHA5, PLEKHA6, PLEKHA8, PTEN, PTPN13, RUFY1, SYNJ1, SYNJ2